A KEGG organism pathway
Organism: Centruroides vittatus (striped bark scorpion) (Eukaryotes > Animals > other Arthropods > Chelicerates)
Genes are placed on KEGG's reference pathway by orthology. The organism may not use every step.
Only part of this genome's gene assignments is listed here.

Reaction sequence 1 (genes listed for only part of it)
Step 1: D-Fructose 6-phosphate => D-Glucosamine 6-phosphate. L-Glutamine + D-Fructose 6-phosphate <=> L-Glutamate + D-Glucosamine 6-phosphate (R00768, EC 2.6.1.16). Catalysed by glutamine---fructose-6-phosphate transaminase (isomerizing): 136968203.
Step 2: D-Glucosamine 6-phosphate => N-Acetyl-D-glucosamine 6-phosphate. Acetyl-CoA + D-Glucosamine 6-phosphate <=> CoA + N-Acetyl-D-glucosamine 6-phosphate (R02058, EC 2.3.1.4). Catalysed by glucosamine-phosphate N-acetyltransferase: Gnpnat (136975994).
Step 3: N-Acetyl-D-glucosamine 6-phosphate <=> N-Acetyl-alpha-D-glucosamine 1-phosphate (R08193, EC 5.4.2.3). Catalysed by phosphoacetylglucosamine mutase: nst (136985380).
Step 4: N-Acetyl-alpha-D-glucosamine 1-phosphate => UDP-N-acetyl-alpha-D-glucosamine. Reaction R00416.

Reaction sequence 2
Step 1: D-Mannose => D-Mannose 6-phosphate. ATP + D-Mannose <=> ADP + D-Mannose 6-phosphate (R01326, EC 2.7.1.1). Catalysed by hexokinase: 136973229, 136977079, 136977084.
Step 2: D-Mannose 6-phosphate <=> D-Mannose 1-phosphate (R01818, EC 5.4.2.8). Catalysed by phosphomannomutase: Pmm2 (136990681).
Step 3: D-Mannose 1-phosphate <=> GDP-mannose. GTP + D-Mannose 1-phosphate <=> Diphosphate + GDP-mannose (R00885, EC 2.7.7.13). Catalysed by mannose-1-phosphate guanylyltransferase: Gmppa (136974462), Gmppb (136986161).

Reaction sequence 3 (genes listed for only part of it)
Step 1: alpha-D-Glucose => alpha-D-Glucose 6-phosphate. ATP + alpha-D-Glucose <=> ADP + alpha-D-Glucose 6-phosphate (R01786, EC 2.7.1.1). Catalysed by hexokinase: 136973229, 136977079, 136977084.
Step 2: alpha-D-Glucose 6-phosphate <=> D-Glucose 1-phosphate. D-Glucose 1-phosphate <=> alpha-D-Glucose 6-phosphate (R00959, EC 5.4.2.2). Catalysed by phosphoglucomutase: Pgm1 (136989418); phosphoglucomutase / phosphopentomutase: Pgm2a (136983344).
Step 3: D-Glucose 1-phosphate <=> UDP-glucose. Reaction R00289.

Reaction sequence 4 (genes listed for only part of it)
Step 1: UDP-glucose => UDP-glucuronate. UDP-glucose + H2O + 2 NAD+ <=> UDP-glucuronate + 2 NADH + 2 H+ (R00286, EC 1.1.1.22). Catalysed by UDPglucose 6-dehydrogenase: sgl (136987559).
Step 2: UDP-glucuronate => UDP-D-xylose. UDP-glucuronate <=> UDP-D-xylose + CO2 (R01384, EC 4.1.1.35). Catalysed by UDP-glucuronate decarboxylase: 136976293.
Step 3: UDP-D-xylose <=> UDP-L-arabinose. Reaction R01473.

Further reactions
D-Fructose 6-phosphate <=> D-Mannose 6-phosphate. D-Mannose 6-phosphate <=> D-Fructose 6-phosphate (R00772, EC 5.3.1.8). Catalysed by mannose-6-phosphate isomerase: Mpi (136977188).
alpha-D-Galactose => alpha-D-Galactose 1-phosphate. ATP + alpha-D-Galactose <=> ADP + alpha-D-Galactose 1-phosphate (R01092, EC 2.7.1.6). Catalysed by galactokinase: 136969602.
L-Fucose 1-phosphate <=> GDP-L-fucose. GTP + L-Fucose 1-phosphate <=> Diphosphate + GDP-L-fucose (R01951, EC 2.7.7.30). Catalysed by fucose-1-phosphate guanylyltransferase: 136982282.
D-Glucosamine 6-phosphate => D-Fructose 6-phosphate. D-Glucosamine 6-phosphate + H2O <=> D-Fructose 6-phosphate + Ammonia (R00765, EC 3.5.99.6). Catalysed by glucosamine-6-phosphate deaminase: Oscillin (136972001).
UDP-N-acetyl-alpha-D-glucosamine => Chitin. UDP-N-acetyl-alpha-D-glucosamine + Chitin <=> UDP + Chitin (R02335, EC 2.4.1.16). Catalysed by chitin synthase: kkv (136968118), 136974562.
N-Acetyl-D-glucosamine 6-phosphate => D-Glucosamine 6-phosphate. N-Acetyl-D-glucosamine 6-phosphate + H2O <=> D-Glucosamine 6-phosphate + Acetate (R02059, EC 3.5.1.25). Catalysed by N-acetylglucosamine-6-phosphate deacetylase: 136980339.
D-Glucosamine => D-Glucosamine 6-phosphate. ATP + D-Glucosamine <=> ADP + D-Glucosamine 6-phosphate (R01961, EC 2.7.1.1). Catalysed by hexokinase: 136973229, 136977079, 136977084.
Chitobiose => N-Acetyl-D-glucosamine. Chitobiose + H2O <=> 2 N-Acetyl-D-glucosamine (R00022, EC 3.2.1.52). Catalysed by hexosaminidase: 136990417.
alpha-D-Glucose 6-phosphate <=> beta-D-Fructose 6-phosphate (R02740, EC 5.3.1.9). Catalysed by glucose-6-phosphate isomerase: Pgi (136988626).
alpha-D-Glucose 6-phosphate <=> D-Fructose 6-phosphate (R13199, EC 5.3.1.9). Catalysed by glucose-6-phosphate isomerase: Pgi.
D-Fructose => D-Fructose 6-phosphate. ATP + D-Fructose <=> ADP + D-Fructose 6-phosphate (R00760, EC 2.7.1.1). Catalysed by hexokinase: 136973229, 136977079, 136977084.
N-Acetyl-D-galactosamine => N-Acetyl-alpha-D-galactosamine 1-phosphate. N-Acetyl-D-galactosamine + ATP <=> N-Acetyl-alpha-D-galactosamine 1-phosphate + ADP (R08967, EC 2.7.1.157). Catalysed by N-acetylgalactosamine kinase: Galk (136987414).

Name of this pathway: Amino sugar and nucleotide sugar metabolism - Centruroides vittatus (striped bark scorpion)
KEGG pathway cvs00520
Class: Metabolism > Glycan biosynthesis and metabolism

Modules complete in this genome
UDP-Glc biosynthesis, Glc => UDP-Glc (M00549)
UDP-Gal biosynthesis, Gal => UDP-Gal (M00554)
UDP-GlcNAc biosynthesis, eukaryotes, Fru-6P => UDP-GlcNAc (M00892)
UDP-GlcNAc biosynthesis, GlcNAc => UDP-GlcNAc (M01003)
GDP-Man biosynthesis, Man => GDP-Man (M01015)
GDP-Man biosynthesis, Fru-6P => GDP-Man (M01000)
